External stimuli response > pathogen > pattern-triggered immunity (PTI) network > bacterial elicitor response > FLS2-BAK1 flagellin receptor complex > flagellin receptor protein kinase component (FLS2)
Triticum aestivum, MapMan bin assignment (PLAZA 5.0)

Identifier: 26.9.1.1.1.1
Parent bin: External stimuli response > pathogen > pattern-triggered immunity (PTI) network > bacterial elicitor response > FLS2-BAK1 flagellin receptor complex

Genes assigned to this bin (3):
- LOC123046734 (LRR receptor-like serine/threonine-protein kinase FLS2)
- LOC123054582 (LRR receptor-like serine/threonine-protein kinase FLS2)
- LOC123190448 (LRR receptor-like serine/threonine-protein kinase FLS2)
